Protein homeostasis > protein quality control > smallHsp holdase chaperone activities > class-C-VII protein
Coffea canephora, MapMan bin assignment (PLAZA 5.0)

Identifier: 19.1.8.7
Parent bin: Protein homeostasis > protein quality control > smallHsp holdase chaperone activities

Genes assigned to this bin (1):
- Cc08_g12570
